Organism: Bacteroides coprosuis DSM 18011. Proteins placed by automatic annotation (unreviewed entries).

Sub-pathway: L-homoserine from L-aspartate
Step 1 of 3: aspartate kinase (EC 2.7.2.4). Genes: Bcop_1007 (F3ZUP9)
  L-aspartate + ATP = 4-phospho-L-aspartate + ADP [RHEA:23776]
Step 1 of 3: aspartate kinase (EC 2.7.2.4); homoserine dehydrogenase (EC 1.1.1.3). Genes: Bcop_0638 (F3ZSB9), Bcop_2300 (F3ZV00)
  L-aspartate + ATP = 4-phospho-L-aspartate + ADP [RHEA:23776]
  L-homoserine + NAD(+) = L-aspartate 4-semialdehyde + NADH + H(+) [RHEA:15757]
  L-homoserine + NADP(+) = L-aspartate 4-semialdehyde + NADPH + H(+) [RHEA:15761]
Step 2 of 3: aspartate-semialdehyde dehydrogenase (EC 1.2.1.11). Genes: asd (Bcop_0550, F3ZRW2)
  L-aspartate 4-semialdehyde + phosphate + NADP(+) = 4-phospho-L-aspartate + NADPH + H(+) [RHEA:24284]

Sub-pathway: L-methionine from L-homocysteine (MetH route)
Step 1 of 1: methionine synthase (EC 2.1.1.13). Genes: Bcop_0680 (F3ZSM4)
  (6S)-5-methyl-5,6,7,8-tetrahydrofolate + L-homocysteine = (6S)-5,6,7,8-tetrahydrofolate + L-methionine [RHEA:11172]

Sub-pathway: O-acetyl-L-homoserine from L-homoserine
Step 1 of 1: homoserine O-acetyltransferase (EC 2.3.1.31). Genes: metAA (Bcop_0633, F3ZSB4)
  L-homoserine + acetyl-CoA = O-acetyl-L-homoserine + CoA [RHEA:13701]

Pathway: L-methionine biosynthesis via de novo pathway (amino-acid biosynthesis) in Bacteroides coprosuis DSM 18011.
